Organism: Trochodendron aralioides
Source: MapMan bin assignment (PLAZA 5.0)

Genes assigned to this bin (11):
TAR374G0453, TAR374G1375, TAR624G0057, TAR624G0783, TAR636G0815, TAR636G0911, TAR636G1946, TAR636G2143, TAR636G2668, TAR699G0001, TAR699G0002

MapMan bin: Phytohormone action > jasmonic acid > biosynthesis > 13-lipoxygenase (LOX)
Identifier: 11.7.1.2
Parent bin: Phytohormone action > jasmonic acid > biosynthesis
